# Lipid metabolism > fatty acid biosynthesis > citrate shuttle > cytosolic NADP-dependent malic enzyme

Organism: Dioscorea dumetorum
Source: MapMan bin assignment (PLAZA 5.0)

Genes assigned to this bin (2):
- DDU521G0445
- DDU314G0349

Identifier: 5.1.1.4
Parent bin: Lipid metabolism > fatty acid biosynthesis > citrate shuttle
